AMP biosynthesis via salvage pathway in Thermogutta terrifontis

Class: Purine metabolism. Proteins placed by automatic annotation (unreviewed entries).

Sub-pathway: AMP from ADP
Step 1 of 1: adenylate kinase (EC 2.7.4.3). Genes: adk (THTE_1407, A0A286RDG7)
  AMP + ATP = 2 ADP [RHEA:12973]

Sub-pathway: AMP from adenine
Step 1 of 1: adenine phosphoribosyltransferase (EC 2.4.2.7). Genes: apt (THTE_2859, A0A286RHK6)
  AMP + diphosphate = 5-phospho-alpha-D-ribose 1-diphosphate + adenine [RHEA:16609]
